One subsystem of 2755382.3 (emmamglass/ProbioticsAndWomensHealth), a genome-scale metabolic model of Nocardia huaxiensis: 73 reactions and 79 genes.
The model file names no subsystems; reactions are grouped by the subsystem or pathway that their identifiers have in BiGG, VMH, KEGG or MetaCyc, so a group may be only a fragment of its pathway.
The model names genes by KEGG entries, such as hdh:G5B40_05715. These are probably homologs, not this organism's own genes.

reaction | equation | compartment | EC | gene rule | PMID
Ureidoacrylate Amidohydrolase | (2Z)-3-(carbamoylamino)prop-2-enoate + H2O → (2Z)-3-aminoprop-2-enoate + H+ + Carbamate | cytosol | 3.5.1.110 | hdh:G5B40_05715 or aak:AA2016_6458 or psin:CAK95_10600 or rob:CK5_32920 | -
(Z)-3-ureidoacrylate-peracid amidohydrolase | (2Z)-3-(carbamoylamino)prop-2-eneperoxoic acid + H2O ⇌ (2Z)-3-aminoprop-2-eneperoxoic acid + Carbamate + H+ | cytosol | 3.5.1.-, 3.5.1.110 | hdh:G5B40_05715 or aak:AA2016_6458 or psin:CAK95_10600 or rob:CK5_32920 | -
CARBPSYN-RXN | L-Glutamine + H2O + 2 ATP + H2CO3 → Carbamoylphosphate + 2 ADP + Phosphate + L-Glutamate + 2 H+ | cytosol | 6.3.5.5 | nod:FOH10_17260 or nsr:NS506_04109 or fsy:FsymDg_3316 or haxi:HAALTHF_04080n or mpl:Mpal_0836 | -
ASPCARBTRANS-RXN | L-Aspartate + Carbamoylphosphate → N-Carbamoyl-L-aspartate + Phosphate + H+ | cytosol | 2.1.3.2 | nsr:NS506_04106 | -
Dihydroorotase | H+ + N-Carbamoyl-L-aspartate ⇌ H2O + S-Dihydroorotate | cytosol | 3.5.2.3 | nsr:NS506_04107 | -
(S)-dihydroorotate:quinone oxidoreductase | S-Dihydroorotate + Chinone ⇌ Orotate + Quinol | cytosol | 1.3.5.2 | nsr:NS506_04733 | -
OPRT | PPi + H+ + Orotidylic acid ⇌ PRPP + Orotate | cytosol | 2.4.2.10 | nsr:NS506_01120 | -
UMP diphosphorylase | Uracil + PRPP → PPi + H+ + UMP | cytosol | 2.4.2.9 | nod:FOH10_25765 or nsr:NS506_04105 | -
Rxnqt-4150 | UMP + H2O → Phosphate + Uridine | cytosol | 3.1.3.5 | pnp:IJ22_02250 or zpl:ZBT109_1504 or ibu:IB211_02953c or gee:GM3708_2048 or bana:BARAN1_0251 or hyz:AXW84_09090 | -
Cytidine Deaminase | Cytidine + H2O + H+ ⇌ Uridine + NH3 | cytosol | 3.5.4.5 | dau:Daud_2046 or nod:FOH10_25810 | -
ITP:uridine 5'-phosphotransferase | ITP + Uridine ⇌ H+ + IDP + UMP | cytosol | 2.7.1.48 | djj:COP05_03410 or cga:Celgi_3026 or brr:C1N80_08300 | -
ITP:cytidine 5'-phosphotransferase | ITP + Cytidine ⇌ CMP + H+ + IDP | cytosol | 2.7.1.48 | djj:COP05_03410 or cga:Celgi_3026 or brr:C1N80_08300 | -
dUTP:uridine 5'-phosphotransferase | Uridine + dUTP ⇌ H+ + UMP + dUDP | cytosol | 2.7.1.48 | djj:COP05_03410 or cga:Celgi_3026 or brr:C1N80_08300 | -
dGTP:uridine 5'-phosphotransferase | dGTP + Uridine ⇌ H+ + UMP + dGDP | cytosol | 2.7.1.48 | djj:COP05_03410 or cga:Celgi_3026 or brr:C1N80_08300 | -
GTP:uridine 5'-phosphotransferase | GTP + Uridine ⇌ GDP + H+ + UMP | cytosol | 2.7.1.48 | djj:COP05_03410 or cga:Celgi_3026 or brr:C1N80_08300 | -
UTP:uridine 5'-phosphotransferase | UTP + Uridine ⇌ UDP + H+ + UMP | cytosol | 2.7.1.48 | djj:COP05_03410 or cga:Celgi_3026 or brr:C1N80_08300 | -
dCTP:uridine 5'-phosphotransferase | Uridine + dCTP ⇌ H+ + UMP + dCDP | cytosol | 2.7.1.48 | djj:COP05_03410 or cga:Celgi_3026 or brr:C1N80_08300 | -
dTTP:uridine 5'-phosphotransferase | Uridine + TTP ⇌ H+ + UMP + dTDP | cytosol | 2.7.1.48 | djj:COP05_03410 or cga:Celgi_3026 or brr:C1N80_08300 | -
ATP:uridine 5'-phosphotransferase | ATP + Uridine ⇌ ADP + H+ + UMP | cytosol | 2.7.1.48 | djj:COP05_03410 or cga:Celgi_3026 or brr:C1N80_08300 | -
dATP:uridine 5'-phosphotransferase | dATP + Uridine ⇌ H+ + UMP + dADP | cytosol | 2.7.1.48 | djj:COP05_03410 or cga:Celgi_3026 or brr:C1N80_08300 | -
Ump Kinase | ATP + H+ + UMP ⇌ ADP + UDP | cytosol | 2.7.4.14, 2.7.4.22, 2.7.4.4 | nsr:NS506_05652 or porl:BG023_112183 or nsr:NS506_06411 | -
dATP:cytidine 5'-phosphotransferase | dATP + Cytidine ⇌ CMP + H+ + dADP | cytosol | 2.7.1.48 | djj:COP05_03410 or cga:Celgi_3026 or brr:C1N80_08300 | -
Thymidylate Kinase | dTMP + ATP + H+ ⇌ dTDP + ADP | cytosol | 2.7.4.12, 2.7.4.13, 2.7.4.9 | fri:FraEuI1c_0317 or strr:EKD16_21735 or ams:AMIS_3330 or bsd:BLASA_0568 or nsr:NS506_02084 or ace:Acel_1971 or erz:ER308_07000 | -
dTTP:cytidine 5'-phosphotransferase | TTP + Cytidine ⇌ CMP + H+ + dTDP | cytosol | 2.7.1.48 | djj:COP05_03410 or cga:Celgi_3026 or brr:C1N80_08300 | -
Dtdp Phosphotransferase | ATP + dTDP ⇌ ADP + TTP | cytosol | 2.7.4.6 | bana:BARAN1_1016 or nsr:NS506_06861 | -
2'-Deoxycytidine diphosphate:oxidized-thioredoxin 2'-oxidoreductase | CDP + trdrd ⇌ dCDP + H2O + trdox | cytosol | 1.17.4.1 | nsr:NS506_06712 or mkr:MKOR_38700 or jpo:G7058_09485 or nsr:NS506_06691 | -
dCTP:cytidine 5'-phosphotransferase | dCTP + Cytidine ⇌ CMP + H+ + dCDP | cytosol | 2.7.1.48 | djj:COP05_03410 or cga:Celgi_3026 or brr:C1N80_08300 | -
Cytidylate Kinase | ATP + H+ + dCMP ⇌ ADP + dCDP | cytosol | 2.7.4.14, 2.7.4.25 | nsr:NS506_05652 or porl:BG023_112183 | -
Dcdp Phosphotransferase | ATP + dCDP ⇌ ADP + dCTP | cytosol | 2.7.4.6 | bana:BARAN1_1016 or nsr:NS506_06861 | -
Dctp Deaminase | H2O + H+ + dCTP ⇌ NH3 + dUTP | cytosol | 3.5.4.13 | nno:NONO_c73040 | -
Dutp Pyrophosphatase | dUTP + H2O → PPi + 2 H+ + dUMP | cytosol | 3.6.1.19, 3.6.1.23 | nsr:NS506_05871 or nod:FOH10_01870 or nsr:NS506_07151 or cst:CLOST_0588 | -
ATP:dUMP phosphotransferase | dUMP + ATP + H+ ⇌ dUDP + ADP | cytosol | 2.7.4.4, 2.7.4.9 | fri:FraEuI1c_0317 or strr:EKD16_21735 or ams:AMIS_3330 or bsd:BLASA_0568 or nsr:NS506_02084 or ace:Acel_1971 or erz:ER308_07000 | -
2'-Deoxyuridine 5'-diphosphate:oxidized-thioredoxin | UDP + trdrd ⇌ H2O + dUDP + trdox | cytosol | 1.17.4.1 | nsr:NS506_06712 or mkr:MKOR_38700 or jpo:G7058_09485 or nsr:NS506_06691 | -
dUTP:cytidine 5'-phosphotransferase | dUTP + Cytidine ⇌ CMP + H+ + dUDP | cytosol | 2.7.1.48 | djj:COP05_03410 or cga:Celgi_3026 or brr:C1N80_08300 | -
Dudp Phosphotransferase | ATP + dUDP ⇌ ADP + dUTP | cytosol | 2.7.4.6 | bana:BARAN1_1016 or nsr:NS506_06861 | -
Thioredoxin Reductase (Nadph) | trdox + NADPH + H+ ⇌ trdrd + NADP | cytosol | 1.6.4.5, 1.8.1.9 | nsr:NS506_00286 or als:DJ013_09875 or mjl:Mjls_5689 or req:REQ_25220 or hyp:A0257_12830 or sesp:BN6_24220 or nsr:NS506_00619 or cceu:CBR64_10230 or nad:NCTC11293_04798 or gru:GCWB2_03680 or camu:CA2015_1653 | -
5'-Nucleotidase (Dump) | H2O + dUMP → Phosphate + Deoxyuridine | cytosol | 3.1.3.5 | pnp:IJ22_02250 or zpl:ZBT109_1504 or ibu:IB211_02953c or gee:GM3708_2048 or bana:BARAN1_0251 or hyz:AXW84_09090 | -
Deoxycytidine aminohydrolase | Deoxycytidine + H2O + H+ ⇌ Deoxyuridine + NH3 | cytosol | 3.5.4.14, 3.5.4.5 | dau:Daud_2046 or nod:FOH10_25810 | -
deoxyuridine:orthophosphate 2-deoxy-D-ribosyltransferase | Phosphate + Deoxyuridine ⇌ Uracil + deoxyribose-1-phosphate | cytosol | 2.4.2.1, 2.4.2.23, 2.4.2.3 | nod:FOH10_25750 or nsr:NS506_07346 | -
Uracil,Fmnh2:Oxygen Oxidoreductase (Uracil Hydroxylating, Ring-Opening) | Uracil + FMNH2 + O2 → FMN + (2Z)-3-(carbamoylamino)prop-2-eneperoxoic acid | cytosol | 1.14.99.46 | psea:WY02_01035 or rgu:A4W93_25205 or agu:AS4_29280 | -
Uridine:Phosphate Alpha-D-Ribosyltransferase | Phosphate + Uridine ⇌ Uracil + Ribose 1-phosphate | cytosol | 2.4.2.2, 2.4.2.3 | nsr:NS506_05585 | -
Cytidine:orthophosphate alpha-D-ribosyltransferase | Cytosine + Ribose 1-phosphate → Phosphate + Cytidine | cytosol | 2.4.2.2 | nsr:NS506_05585 | -
UTP:cytidine 5'-phosphotransferase | UTP + Cytidine ⇌ UDP + CMP + H+ | cytosol | 2.7.1.48 | djj:COP05_03410 or cga:Celgi_3026 or brr:C1N80_08300 | -
dGTP:cytidine 5'-phosphotransferase | dGTP + Cytidine ⇌ CMP + H+ + dGDP | cytosol | 2.7.1.48 | djj:COP05_03410 or cga:Celgi_3026 or brr:C1N80_08300 | -
ATP:cytidine 5'-phosphotransferase | ATP + Cytidine ⇌ ADP + CMP + H+ | cytosol | 2.7.1.-, 2.7.1.213, 2.7.1.48 | djj:COP05_03410 or cga:Celgi_3026 or brr:C1N80_08300 | -
GTP:cytidine 5'-phosphotransferase | GTP + Cytidine ⇌ GDP + CMP + H+ | cytosol | 2.7.1.-, 2.7.1.48 | djj:COP05_03410 or cga:Celgi_3026 or brr:C1N80_08300 | -
Thymidine:Phosphate Deoxy-Alpha-D-Ribosyltransferase | Phosphate + Thymidine ⇌ deoxyribose-1-phosphate + Thymine | cytosol | 2.4.2.2, 2.4.2.4 | nsr:NS506_07346 or nsr:NS506_05585 | -
5-Methylcytosine aminohydrolase | 5-Methylcytosine + H2O + H+ ⇌ Thymine + NH3 | cytosol | 3.5.4.1 | nsr:NS506_06328 | -
5,10-Methylenetetrahydrofolate:dUMP C-methyltransferase | 5-10-Methylenetetrahydrofolate + dUMP → dTMP + Dihydrofolate | cytosol | 2.1.1.45 | nsr:NS506_01474 | -
5'-nucleotidase (dTMP) | H2O + dTMP → Thymidine + Phosphate | cytosol | 3.1.3.35, 3.1.3.5 | pnp:IJ22_02250 or zpl:ZBT109_1504 or ibu:IB211_02953c or gee:GM3708_2048 or bana:BARAN1_0251 or hyz:AXW84_09090 | -
dCTP nucleotidohydrolase | dCTP + H2O → PPi + 2 H+ + dCMP | cytosol | 3.6.1.12, 3.6.1.65, 3.6.1.9 | cvc:BKX93_11315 | -
5'-Nucleotidase (Dcmp) | dCMP + H2O → Phosphate + Deoxycytidine | cytosol | 3.1.3.-, 3.1.3.5 | pnp:IJ22_02250 or zpl:ZBT109_1504 or ibu:IB211_02953c or gee:GM3708_2048 or bana:BARAN1_0251 or hyz:AXW84_09090 | -
dCDP nucleotidohydrolase | H2O + dCDP → Phosphate + 2 H+ + dCMP | cytosol | 3.6.1.12, 3.6.1.6 | cvc:BKX93_11315 | -
3-Hydroxypropionate:Nadp+ Oxidoreductase | Hydracrylic acid + NADP ⇌ 3-Oxopropanoate + NADPH + H+ | cytosol | 1.1.1.-, 1.1.1.298 | gba:J421_2815 or afd:Alfi_1752 or gau:GAU_0911 or cbd:CBUD_0471 or gbm:Gbem_2261 | -
Cytidine-5'-Monophosphate Phosphohydrolase | H2O + CMP → Phosphate + Cytidine | cytosol | 3.1.3.5, 3.1.3.91 | pnp:IJ22_02250 or zpl:ZBT109_1504 or ibu:IB211_02953c or gee:GM3708_2048 or bana:BARAN1_0251 or hyz:AXW84_09090 | -
Cytidylate Kinase | ATP + CMP + H+ ⇌ ADP + CDP | cytosol | 2.7.4.14, 2.7.4.25 | nsr:NS506_05652 or porl:BG023_112183 | -
ATP:CDP phosphotransferase | ATP + CDP ⇌ ADP + CTP | cytosol | 2.7.4.6 | bana:BARAN1_1016 or nsr:NS506_06861 | -
CTP aminohydrolase | H2O + CTP + H+ ⇌ NH3 + UTP | cytosol | 3.5.4.13 | nno:NONO_c73040 | -
CTP synthase | UTP + H2O + ATP + L-Glutamine → ADP + Phosphate + L-Glutamate + CTP + 2 H+ | cytosol | 6.3.4.2 | nod:FOH10_09855 or hhm:BN341_18130 | -
Utp:Ammonia Ligase (Adp-Forming) | ATP + NH3 + UTP → ADP + Phosphate + CTP + 2 H+ | cytosol | 6.3.4.2 | nod:FOH10_09855 or hhm:BN341_18130 | -
ATP:UDP phosphotransferase | ATP + UDP ⇌ ADP + UTP | cytosol | 2.7.4.6 | bana:BARAN1_1016 or nsr:NS506_06861 | -
ODCase | Orotidylic acid + H+ → CO2 + UMP | cytosol | 4.1.1.23 | nod:FOH10_17255 | -
Cytosine aminohydrolase | Cytosine + H2O + H+ → NH3 + Uracil | cytosol | 3.5.4.1 | nsr:NS506_06328 | -
P1,P4-Bis(5'-Uridyl)-Tetraphosphate Uridylohydrolase | UppppU + H2O → UTP + H+ + UMP | cytosol | 3.6.1.17 | tne:Tneu_1020 or mox:DAMO_2802 | -
Atp:2'-Deoxy-5-Hydroxymethylcytidine-5'-Diphosphate Phosphotransferase | 2'-Deoxy-5-hydroxymethylcytidine-5'-diphosphate + ATP ⇌ 2'-Deoxy-5-hydroxymethylcytidine-5'-triphosphate + ADP | cytosol | 2.7.4.6 | bana:BARAN1_1016 or nsr:NS506_06861 | -
2',3'-Cyclic UMP 3'-nucleotidohydrolase | 2',3'-Cyclic UMP + H2O ⇌ 3'-UMP + H+ | cytosol | 3.1.4.16 | gee:GM3708_2048 | -
3'-nucleotidase (3'-UMP) | H2O + 3'-UMP → Phosphate + Uridine | cytosol | 3.1.3.6 | gee:GM3708_2048 | -
2',3'-Cyclic CMP 3'-nucleotidohydrolase | 2',3'-Cyclic CMP + H2O ⇌ 3'-CMP + H+ | cytosol | 3.1.4.16 | gee:GM3708_2048 | -
3'-nucleotidase (3'-cMP) | H2O + 3'-CMP → Phosphate + Cytidine | cytosol | 3.1.3.6 | gee:GM3708_2048 | -
Dihydropyrimidinase | Hydrouracil + H2O ⇌ H+ + 3-Ureidopropanoate | cytosol | 3.5.2.2 | nsr:NS506_05121 | -
Beta-ureidopropionase | 3-Ureidopropanoate + H2O + 2 H+ → CO2 + NH3 + beta-Alanine | cytosol | 3.5.1.6 | nsr:NS506_05122 | -
5,6-Dihydrothymine amidohydrolase | Dihydrothymine + H2O ⇌ 3-Ureidoisobutyrate + H+ | cytosol | 3.5.2.2 | nsr:NS506_05121 | -
3-Ureidoisobutyrate amidohydrolase | 3-Ureidoisobutyrate + H2O + 2 H+ → L-3-Amino-isobutyrate + CO2 + NH3 | cytosol | 3.5.1.6 | nsr:NS506_05122 | -

Subsystem: Pyrimidine metabolism